L-valine degradation in Rhodoplanes serenus

Class: Amino-acid degradation. Proteins placed by automatic annotation (unreviewed entries).

Member: 3-hydroxyisobutyrate dehydrogenase (EC 1.1.1.31). Genes: mmsB_2 (RHODGE_RHODGE_04429, A0A447D032), mmsB_1 (RHODGE_RHODGE_04240, A0A447D0G6)
  3-hydroxy-2-methylpropanoate + NAD(+) = 2-methyl-3-oxopropanoate + NADH + H(+) [RHEA:17681]
